A KEGG organism pathway
Organism: Sphingobacterium paramultivorum (Prokaryotes > Bacteria > Bacteroidota > Sphingobacterium)
Projected from a reference pathway through KEGG orthologs, so not all of it need apply to this organism.
Only part of this genome's gene assignments is listed here.

Reactions:
Acetate <=> Acetyl-CoA. ATP + Acetate + CoA <=> AMP + Diphosphate + Acetyl-CoA (R00235, EC 6.2.1.1). Catalysed by acetyl-CoA synthetase: acs (HS960_23455).

The pathway described above: Methane metabolism - Sphingobacterium paramultivorum
KEGG pathway spay00680
Class: Metabolism > Energy metabolism
